Glyoxylate cycle in Paracoccus yeei

Class: Carbohydrate metabolism. Proteins placed by automatic annotation (unreviewed entries).

Sub-pathway: (S)-malate from isocitrate
Step 2 of 2: malate synthase (EC 2.3.3.9). Genes: glcB (A6J80_18150, A0A1V0GVV5)
  glyoxylate + acetyl-CoA + H2O = (S)-malate + CoA + H(+) [RHEA:18181]
